Pathway: Toluene degradation - Alterisphingorhabdus coralli
KEGG pathway acoa00623
Organism: Alterisphingorhabdus coralli (Prokaryotes > Bacteria > Alphaproteobacteria > Alterisphingorhabdus)
Projected from a reference pathway through KEGG orthologs, so not all of it need apply to this organism.
Only part of this genome's gene assignments is listed here.
Class: Metabolism > Xenobiotics biodegradation and metabolism

## Reactions
3-Methyl-cis,cis-hexadienedioate => 4-Methylmuconolactone. 4-Methylmuconolactone <=> 3-Methyl-cis,cis-hexadienedioate (R05300, EC 5.5.1.1). Catalysed by muconate cycloisomerase: RB602_01145.
3-Methyl-cis,cis-hexadienedioate <=> 3-Methylmuconolactone (R09229, EC 5.5.1.1). Catalysed by muconate cycloisomerase: RB602_01145.
